# RNA processing > RNA 3'-end processing > mRNA polyadenylation > Cleavage and Polyadenylation Specificity Factor (CPSF) complex > component CPSF160/Yhh1

Organism: Helianthus annuus
Source: MapMan bin assignment (PLAZA 5.0)

Genes assigned to this bin (1):
- HanXRQChr08g0214911

Identifier: 16.3.1.2.1
Parent bin: RNA processing > RNA 3'-end processing > mRNA polyadenylation > Cleavage and Polyadenylation Specificity Factor (CPSF) complex
